Organism: Pan troglodytes

Receptors in cell-cell communication lists:
- CX3CR1: listed by ConnectomeDB2025; inferred from the human pair; PMID 11432858, 14607932, 23125415, 9390561, 9931005
- ITGA4: listed by ConnectomeDB2025; inferred from the human pair; PMID 23125415
- ITGAV: listed by ConnectomeDB2025; inferred from the human pair; PMID 23125415, 24789099
- ITGB1: listed by ConnectomeDB2025; inferred from the human pair; PMID 23125415
- ITGB3: listed by ConnectomeDB2025; inferred from the human pair; PMID 23125415, 24789099

Ligand: CX3CL1